Organism: Fragaria vesca
Source: MapMan bin assignment (PLAZA 5.0)

Genes assigned to this bin (2):
- FvH4_6g26860
- FvH4_1g02170

MapMan bin: Amino acid metabolism > biosynthesis > shikimate family > phenylalanine and tyrosine > arogenate dehydrogenase (ADH)
Identifier: 4.1.5.2.3
Parent bin: Amino acid metabolism > biosynthesis > shikimate family > phenylalanine and tyrosine
